A KEGG organism pathway
Organism: Methylibium petroleiphilum (Prokaryotes > Bacteria > Betaproteobacteria > Methylibium)
Projected from a reference pathway through KEGG orthologs, so not all of it need apply to this organism.

## Interactions and regulation (reference wiring, genes placed by orthology)
Key: -> activation, -| inhibition, => induced expression, =| repressed expression, --- binding, -+- dissociation, ..> indirect effect, -/- lost interaction, ... state change.
beta-Lactam antibiotics -| Mpe_A3114 [mrcA]; Mpe_A0080 [mrdA]; Mpe_A0456 [ftsI]; the complex of Mpe_A2966 [acrB] + Mpe_A2967 [acrA] + Mpe_A1041 [tolC]/Mpe_A2963 [oprM]
beta-Lactam antibiotics -> Mpe_A0094 [ampG] (indirect effect)
Mpe_A0094 [ampG] -> Mpe_A0655 [nagZ] (indirect effect)

## Genes
Mpe_A0094: hypothetical protein [K08218]
Mpe_A0655: glycosyl hydrolase, family 3 [K01207; EC 3.2.1.52]
Mpe_A2967: multidrug resistance protein [K03585]
Mpe_A2966: acriflavine resistance protein B [K18138]
Mpe_A2963: putative outer membrane drug efflux lipoprotein [K18139]
Mpe_A1041: type I secretion outer membrane efflux protein [K12340]
Mpe_A3114: Peptidoglycan glycosyltransferase [K05366; EC 2.4.99.28, 3.4.16.4]
Mpe_A0080: peptidoglycan glycosyltransferase [K05515; EC 3.4.16.4]
Mpe_A0456: peptidoglycan synthetase FtsI [K03587; EC 3.4.16.4]

The pathway described above: beta-Lactam resistance - Methylibium petroleiphilum
KEGG pathway mpt01501
Class: Human Diseases > Drug resistance: antimicrobial
